Valine, leucine and isoleucine degradation in Butyrivibrio hungatei NK4A153
Subsystem of EMBL GEMs Butyrivibrio hungatei NK4A153, a genome-scale metabolic model of Butyrivibrio hungatei NK4A153. It holds 4 reactions and 1 gene.
The model file names no subsystems; reactions are grouped by the subsystem or pathway that their identifiers have in BiGG, VMH, KEGG or MetaCyc, so a group may be only a fragment of its pathway.

reaction | equation | compartment | EC | gene rule | PMID
ECOAH9ir: 2 Methylprop 2 enoyl CoA  2 Methylbut 2 enoyl CoA | H2O + Trans-2-Methylbut-2-enoyl-CoA <-> (S)-3-Hydroxy-2-methylbutyryl-CoA | cytosol | 4.2.1.17 | - | -
HACD9: 3 hydroxyacyl CoA dehydrogenase  2 Methylacetoacetyl CoA | NAD+ + (S)-3-Hydroxy-2-methylbutyryl-CoA <-> H+ + NADH + 2-Methyl-3-acetoacetyl-CoA | cytosol | 1.1.1.35 | - | -
MACCOAT: 2-Methylacetyl-CoA thiolase | CoA + 2-Methyl-3-acetoacetyl-CoA -> Acetyl-CoA + Propanoyl-CoA | cytosol | 2.3.1.9 | WP_026667171.1 | -
OIVD3: 2-oxoisovalerate dehydrogenase (acylating; 3-methyl-2-oxopentanoate) | (S)-3-Methyl-2-oxopentanoate + CoA + NAD+ -> CO2 + NADH + 2-Methylbutanoyl-CoA | cytosol | 1.2.1.25 | - | -